One subsystem of EMBL GEMs Oceanobacillus sojae SK 2, a genome-scale metabolic model of Oceanobacillus sojae SK 2: 3 reactions and 3 genes.
The model file names no subsystems; reactions are grouped by the subsystem or pathway that their identifiers have in BiGG, VMH, KEGG or MetaCyc, so a group may be only a fragment of its pathway.

1. Uroporphyrinogen methyltransferase, EC 2.1.1.107
   2 S-Adenosyl-L-methionine + Uroporphyrinogen III → 2 S-Adenosyl-L-homocysteine + 2 H+ + Dihydrosirohydrochlorin  (cytosol)
   Genes: WP_077602002.1

2. Sirohydrochlorin dehydrogenase  NAD, EC 1.3.1.76
   NAD+ + Dihydrosirohydrochlorin → H+ + NADH + Sirohydrochlorin  (cytosol)
   Genes: WP_077602004.1

3. Sirohydrochlorin ferrochetalase, EC 4.99.1.4
   Fe2+ + Sirohydrochlorin → 2 H+ + Siroheme  (cytosol)
   Genes: WP_077602003.1

Genes: WP_077602004.1, WP_077602003.1, WP_077602002.1

Subsystem: Coenzymes and prosthetic groups